Transport, extracellular in Sphingomonas sanxanigenens DSM 19645 NX02
Subsystem of EMBL GEMs Sphingomonas sanxanigenens DSM 19645 NX02, a genome-scale metabolic model of Sphingomonas sanxanigenens DSM 19645 NX02. It holds 40 reactions and 23 genes.
The model file names no subsystems; reactions are grouped by the subsystem or pathway that their identifiers have in BiGG, VMH, KEGG or MetaCyc, so a group may be only a fragment of its pathway.

1. Acetaldehyde reversible transport (ACALDt)
   Acetaldehyde [extracellular space] ⇌ Acetaldehyde [cytosol]
   Genes: none (spontaneous)

2. 2 oxoglutarate reversible transport via symport (AKGt2r)
   2-Oxoglutarate [extracellular space] + H+ [extracellular space] ⇌ 2-Oxoglutarate [cytosol] + H+ [cytosol]
   Genes: WP_025291778.1

3. L arganine reversible transport via proton symport (ARGt2r)
   L-Arginine [extracellular space] + H+ [extracellular space] → L-Arginine [cytosol] + H+ [cytosol]
   Genes: WP_025293645.1 or WP_025295465.1

4. ARGtiDF (ARGt5r)
   L-Arginine [extracellular space] ⇌ L-Arginine [cytosol]
   Genes: WP_025295465.1

5. Aspartate transport via proton symport (2 H) (ASPt2_2)
   L-Aspartate [extracellular space] + 2 H+ [extracellular space] → L-Aspartate [cytosol] + 2 H+ [cytosol]
   Genes: WP_025293399.1

6. CO2 transporter via diffusion (CO2t)
   CO2 [extracellular space] ⇌ CO2 [cytosol]
   Genes: none (spontaneous)

7. Deoxyadenosine transport in via proton symport (DADNt2)
   Deoxyadenosine [extracellular space] + H+ [extracellular space] → Deoxyadenosine [cytosol] + H+ [cytosol]
   Genes: WP_025292129.1

8. Deoxycytidine transport in via proton symport (DCYTt2)
   Deoxycytidine [extracellular space] + H+ [extracellular space] → Deoxycytidine [cytosol] + H+ [cytosol]
   Genes: WP_025292129.1

9. Deoxyuridine transport in via proton symport (DURIt2)
   Deoxyuridine [extracellular space] + H+ [extracellular space] → Deoxyuridine [cytosol] + H+ [cytosol]
   Genes: WP_025292129.1

10. L-fucose transport via proton symport (FUCt)
   L-Fucose [extracellular space] + H+ [extracellular space] ⇌ L-Fucose [cytosol] + H+ [cytosol]
   Genes: WP_084717679.1

11. Fumarate transport via proton symport (2 H) (FUMt2_2)
   Fumarate [extracellular space] + 2 H+ [extracellular space] → Fumarate [cytosol] + 2 H+ [cytosol]
   Genes: WP_025293399.1

12. D-glucose transport in via proton symport (GLCt2)
   D-Glucose [extracellular space] + H+ [extracellular space] → D-Glucose [cytosol] + H+ [cytosol]
   Genes: WP_025290396.1

13. Glyceraldehyde facilitated diffusion (GLYALDt)
   D-Glyceraldehyde [extracellular space] ⇌ D-Glyceraldehyde [cytosol]
   Genes: WP_047099721.1

14. Glycolate transport via proton symport, reversible (GLYCLTt2r)
   Glycolate [extracellular space] + H+ [extracellular space] ⇌ Glycolate [cytosol] + H+ [cytosol]

15. Glycerol transport via channel (GLYCt)
   Glycerol [cytosol] ⇌ Glycerol [extracellular space]
   Genes: WP_047099721.1

16. Guanine reversible transport via proton symport (GUAt2r)
   Guanine [extracellular space] + H+ [extracellular space] → Guanine [cytosol] + H+ [cytosol]
   Genes: WP_039996344.1

17. H2O transport via diffusion (H2Ot)
   H2O [extracellular space] ⇌ H2O [cytosol]
   Genes: none (spontaneous)

18. H2St
   Hydrogen sulfide [extracellular space] ⇌ Hydrogen sulfide [cytosol]
   Genes: none (spontaneous)

19. Hypoxanthine reversible transport via proton symport (HXANt2r)
   H+ [extracellular space] + Hypoxanthine [extracellular space] → H+ [cytosol] + Hypoxanthine [cytosol]
   Genes: WP_039996344.1

20. Potassium reversible transport  via proton symport (Kt2r)
   H+ [extracellular space] + Potassium [extracellular space] → H+ [cytosol] + Potassium [cytosol]
   Genes: WP_084718411.1

21. Lactose transport via proton symport (LCTSt)
   H+ [extracellular space] + Lactose [extracellular space] ⇌ H+ [cytosol] + Lactose [cytosol]

22. LYStiDF (LYSt5r)
   L-Lysine [extracellular space] ⇌ L-Lysine [cytosol]
   Genes: WP_025295465.1

23. Malate transport via proton symport (2 H) (MALt2_2)
   2 H+ [extracellular space] + L-Malate [extracellular space] → 2 H+ [cytosol] + L-Malate [cytosol]
   Genes: WP_025293399.1

24. Maltopentaose transport via ABC system (MALTPTabc)
   ATP [cytosol] + H2O [cytosol] + Maltopentaose [extracellular space] → ADP [cytosol] + H+ [cytosol] + Maltopentaose [cytosol] + Phosphate [cytosol]

25. Melibiose transport in via symport (MELIBt2)
   H+ [extracellular space] + Melibiose [extracellular space] → H+ [cytosol] + Melibiose [cytosol]
   Genes: WP_025293141.1

26. Sodium proton antiporter  HNA is 11 (NAt3_1)
   Sodium [cytosol] + H+ [extracellular space] → H+ [cytosol] + Sodium [extracellular space]
   Genes: WP_025290726.1 or WP_025290745.1 or WP_025291960.1 or WP_025293501.1 or WP_025294663.1 or WP_084717898.1

27. Ammonia reversible transport (NH4t)
   Ammonium [extracellular space] ⇌ Ammonium [cytosol]
   Genes: WP_047099797.1 (can also be spontaneous)

28. NO transport (diffusion) (NOt)
   Nitric oxide [extracellular space] ⇌ Nitric oxide [cytosol]

29. O2 transport  diffusion (O2t)
   O2 [extracellular space] ⇌ O2 [cytosol]
   Genes: none (spontaneous)

30. Ornithine transport via diffusion (ORNt)
   Ornithine [extracellular space] ⇌ Ornithine [cytosol]
   Genes: WP_025295465.1

31. Phosphate reversible transport via symport (PIt2r)
   H+ [extracellular space] + Phosphate [extracellular space] ⇌ H+ [cytosol] + Phosphate [cytosol]
   Genes: WP_025290225.1 or WP_025290486.1

32. Pantothenate reversible transport via proton symport (PNTOt2)
   H+ [extracellular space] + (R)-Pantothenate [extracellular space] ⇌ H+ [cytosol] + (R)-Pantothenate [cytosol]

33. L proline reversible transport via proton symport (PROt2r)
   H+ [extracellular space] + L-Proline [extracellular space] ⇌ H+ [cytosol] + L-Proline [cytosol]
   Genes: WP_025291778.1 or WP_025293495.1

34. SO4t4 2 (SO4t4_2)
   2 Sodium [extracellular space] + Sulfate [extracellular space] → 2 Sodium [cytosol] + Sulfate [cytosol]
   Genes: WP_025292865.1

35. Spermidine transport out via proton antiport (SPMDt3)
   Spermidine [cytosol] + H+ [extracellular space] → H+ [cytosol] + Spermidine [extracellular space]

36. Succinate transport via proton symport (2 H) (SUCCt2_2)
   2 H+ [extracellular space] + Succinate [extracellular space] → 2 H+ [cytosol] + Succinate [cytosol]
   Genes: WP_025293399.1

37. Succinate transport via proton symport (SUCCt2r)
   H+ [extracellular space] + Succinate [extracellular space] ⇌ H+ [cytosol] + Succinate [cytosol]
   Genes: WP_025292731.1

38. Urea transport via facilitate diffusion (UREAt)
   Urea [extracellular space] ⇌ Urea [cytosol]
   Genes: WP_047099721.1

39. Uridine transport in via proton symport (URIt2)
   H+ [extracellular space] + Uridine [extracellular space] → H+ [cytosol] + Uridine [cytosol]
   Genes: WP_025292129.1

40. Xanthosine transport in via proton symport (XTSNt2)
   H+ [extracellular space] + Xanthosine [extracellular space] ⇌ H+ [cytosol] + Xanthosine [cytosol]